Ehrlichia ruminantium Nonile
============================

Carbohydrate-active enzymes of this genome, by CAZy family (locus or protein name [GenBank protein]).
Taxonomy ID: 779
Lineage: cellular organisms; Bacteria; Pseudomonadati; Pseudomonadota; Alphaproteobacteria; Rickettsiales; Anaplasmataceae; Ehrlichia; canis group
Glycoside Hydrolases (GH) in 1 proteins

GHnc
  FDZ61_01490 [QLK55857.1]